Protein degradation > peptidase families > serine-type peptidase activities > chloroplast Clp-type protease complex > ClpC chaperone component
Cyanidioschyzon merolae, MapMan bin assignment (Mercator4 X4, Ensembl Plants 39)

Identifier: 19.5.2.5.4
Parent bin: Protein degradation > peptidase families > serine-type peptidase activities > chloroplast Clp-type protease complex

Genes assigned to this bin (1):
- clpC (ATP-dependent clp protease ATP-binding subunit)
